Fatty acid activation in Solimonas aquatica DSM 25927
Subsystem of EMBL GEMs Solimonas aquatica DSM 25927, a genome-scale metabolic model of Solimonas aquatica DSM 25927. It holds 3 reactions and 4 genes.
The model file names no subsystems; reactions are grouped by the subsystem or pathway that their identifiers have in BiGG, VMH, KEGG or MetaCyc, so a group may be only a fragment of its pathway.

1. Fatty acid  CoA ligase  hexadecanoate (FACOAL160), EC 6.2.1.3
   ATP + Coenzyme A + Hexadecanoate (n-C16:0) => AMP + Palmitoyl-CoA (n-C16:0CoA) + Diphosphate  (cytosol)
   Genes: WP_093282374.1 or WP_093283858.1 or WP_093285184.1 or WP_093287591.1

2. Fatty acid  CoA ligase  hexadecenoate (FACOAL161)
   ATP + Coenzyme A + Hexadecenoate (n-C16:1) => AMP + Hexadecenoyl-CoA (n-C16:1CoA) + Diphosphate  (cytosol)
   Genes: WP_093285184.1 or WP_093287591.1

3. Fatty acid  CoA ligase  octadecenoate (FACOAL181)
   ATP + Coenzyme A + Octadecenoate (n-C18:1) => AMP + Octadecenoyl-CoA (n-C18:1CoA) + Diphosphate  (cytosol)
   Genes: WP_093285184.1 or WP_093287591.1